Organism: Desulfomicrobium norvegicum. Proteins placed by automatic annotation (unreviewed entries).

Sub-pathway: (S)-dihydroorotate from bicarbonate
Step 1 of 3: carbamoyl-phosphate synthase (glutamine-hydrolyzing) (EC 6.3.5.5); glutaminase (EC 3.5.1.2). Genes: carA (SAMN05421830_113119, A0A8G2C598)
  hydrogencarbonate + L-glutamine + 2 ATP + H2O = carbamoyl phosphate + L-glutamate + 2 ADP + phosphate + 2 H(+) [RHEA:18633]
  L-glutamine + H2O = L-glutamate + NH4(+) [RHEA:15889]
Step 1 of 3: carbamoyl-phosphate synthase (glutamine-hydrolyzing) (EC 6.3.5.5); carbamoyl-phosphate synthase (ammonia) (EC 6.3.4.16). Genes: carB (SAMN05421830_102249, A0A8G2C163)
  hydrogencarbonate + L-glutamine + 2 ATP + H2O = carbamoyl phosphate + L-glutamate + 2 ADP + phosphate + 2 H(+) [RHEA:18633]
  hydrogencarbonate + NH4(+) + 2 ATP = carbamoyl phosphate + 2 ADP + phosphate + 2 H(+) [RHEA:18029]
Step 2 of 3: aspartate carbamoyltransferase (EC 2.1.3.2). Genes: pyrB (SAMN05421830_102132, A0A8G2C0Y9)
  carbamoyl phosphate + L-aspartate = N-carbamoyl-L-aspartate + phosphate + H(+) [RHEA:20013]
Step 3 of 3: dihydroorotase (EC 3.5.2.3). Genes: pyrC (SAMN05421830_102131, A0A8G2C1G9), pyrC (SAMN05421830_10491, A0A8G2C278)
  (S)-dihydroorotate + H2O = N-carbamoyl-L-aspartate + H(+) [RHEA:24296]

Sub-pathway: UMP from orotate
Step 1 of 2: orotate phosphoribosyltransferase (EC 2.4.2.10). Genes: pyrE (SAMN05421830_102143, A0A8G2C100)
  orotidine 5'-phosphate + diphosphate = orotate + 5-phospho-alpha-D-ribose 1-diphosphate [RHEA:10380]
Step 2 of 2: orotidine-5'-phosphate decarboxylase (EC 4.1.1.23). Genes: pyrF (SAMN05421830_10385, A0A8G2C1J5)
  orotidine 5'-phosphate + H(+) = UMP + CO2 [RHEA:11596]

Not placed at a step:
Member. Genes: pyrD (SAMN05421830_103140, A0A8G2C1N6)
  (S)-dihydroorotate + A = orotate + AH2 [RHEA:18073]

Pathway: UMP biosynthesis via de novo pathway (pyrimidine metabolism) in Desulfomicrobium norvegicum.
